Pathway: Arginine biosynthesis - Micromonas commoda
KEGG pathway mis00220
Organism: Micromonas commoda (Eukaryotes > Plants > Green algae > Mamiellophyceae)
Genes are placed on KEGG's reference pathway by orthology. The organism may not use every step.
Class: Metabolism > Amino acid metabolism

Ornithine biosynthesis, glutamate => ornithine (module M00028, complete in this genome)
Step 1: L-Glutamate => N-Acetyl-L-glutamate. Acetyl-CoA + L-Glutamate <=> CoA + N-Acetyl-L-glutamate (R00259, EC 2.3.1.1). Catalysed by glutamate N-acetyltransferase / amino-acid N-acetyltransferase: MICPUN_102026; amino-acid N-acetyltransferase: MICPUN_84511.
Step 2: N-Acetyl-L-glutamate => N-Acetyl-L-glutamate 5-phosphate. ATP + N-Acetyl-L-glutamate <=> ADP + N-Acetyl-L-glutamate 5-phosphate (R02649, EC 2.7.2.8). Catalysed by acetylglutamate kinase: MICPUN_87915.
Step 3: N-Acetyl-L-glutamate 5-phosphate => N-Acetyl-L-glutamate 5-semialdehyde. N-Acetyl-L-glutamate 5-semialdehyde + Orthophosphate + NADP+ <=> N-Acetyl-L-glutamate 5-phosphate + NADPH + H+ (R03443, EC 1.2.1.38). Catalysed by N-acetyl-gamma-glutamyl-phosphate reductase: MICPUN_63564.
Step 4: N-Acetyl-L-glutamate 5-semialdehyde => N-Acetylornithine. N-Acetylornithine + 2-Oxoglutarate <=> N-Acetyl-L-glutamate 5-semialdehyde + L-Glutamate (R02283, EC 2.6.1.11). Catalysed by acetylornithine aminotransferase: MICPUN_109320.
Step 5: N-Acetylornithine => L-Ornithine. N-Acetylornithine + H2O <=> Acetate + L-Ornithine (R00669, EC 3.5.1.16). Catalysed by acetylornithine deacetylase: MICPUN_57843. Alternatively: N-Acetylornithine + L-Glutamate <=> L-Ornithine + N-Acetyl-L-glutamate (R02282, EC 2.3.1.35). Catalysed by glutamate N-acetyltransferase / amino-acid N-acetyltransferase: MICPUN_102026.

Arginine biosynthesis, ornithine => arginine (module M00844, complete in this genome)
Step 1: Carbamoyl phosphate + L-Ornithine => L-Citrulline. Carbamoyl phosphate + L-Ornithine <=> Orthophosphate + L-Citrulline (R01398, EC 2.1.3.3). Catalysed by ornithine carbamoyltransferase: MICPUN_55476.
Step 2: L-Citrulline + L-Aspartate => N-(L-Arginino)succinate. ATP + L-Citrulline + L-Aspartate <=> AMP + Diphosphate + N-(L-Arginino)succinate (R01954, EC 6.3.4.5). Catalysed by argininosuccinate synthase: MICPUN_64373.
Step 3: N-(L-Arginino)succinate => L-Arginine + Fumarate. N-(L-Arginino)succinate <=> Fumarate + L-Arginine (R01086, EC 4.3.2.1). Catalysed by argininosuccinate lyase: MICPUN_79415.

Ornithine-ammonia cycle (module M00978, partly present)
Step 1: Ammonia => L-Glutamine. ATP + L-Glutamate + Ammonia <=> ADP + Orthophosphate + L-Glutamine (R00253, EC 6.3.1.2). Catalysed by glutamine synthetase: GLN1 (MICPUN_112708), GLN2 (MICPUN_113822), MICPUN_58286.
Step 2: L-Glutamine => Carbamoyl phosphate. 2 ATP + L-Glutamine + HCO3- + H2O <=> 2 ADP + Orthophosphate + L-Glutamate + Carbamoyl phosphate (R00575, EC 6.3.5.5). Catalysed by carbamoyl-phosphate synthase large subunit: CPS (MICPUN_104797); carbamoyl-phosphate synthase small subunit: MICPUN_105618.
Step 3: Carbamoyl phosphate => L-Citrulline. Reaction R01398 (MICPUN_55476), as in step 1 of module M00844.
Step 4: L-Citrulline => N-(L-Arginino)succinate. Reaction R01954 (MICPUN_64373), as in step 2 of module M00844.
Step 5: N-(L-Arginino)succinate => L-Arginine. Reaction R01086 (MICPUN_79415), as in step 3 of module M00844.
Step 6: L-Arginine => CO2 + Ammonia. Reaction R13308. No gene is listed for this step.

Further reactions
N-Acetyl-L-citrulline => L-Citrulline. N-Acetyl-L-citrulline + H2O <=> Acetate + L-Citrulline (R09107, EC 3.5.1.16). Catalysed by acetylornithine deacetylase: MICPUN_57843.
L-Arginine => L-Ornithine + Urea. L-Arginine + H2O <=> L-Ornithine + Urea (R00551, EC 3.5.3.1). Catalysed by arginase: MICPUN_70593.
L-Arginine <=> L-Citrulline. 2 L-Arginine + 4 Oxygen + 3 NADPH + 3 H+ <=> 2 Nitric oxide + 2 L-Citrulline + 3 NADP+ + 4 H2O (R00557, EC 1.14.13.39). Catalysed by nitric oxide-associated protein 1, plant: MICPUN_58144.
L-Glutamine => Ammonia. L-Glutamine + H2O <=> L-Glutamate + Ammonia (R00256, EC 6.3.5.5). Catalysed by carbamoyl-phosphate synthase large subunit: CPS; carbamoyl-phosphate synthase small subunit: MICPUN_105618.
Urea => Ammonia + HCO3-. Urea + 2 H2O <=> HCO3- + 2 Ammonia (R13420, EC 3.5.1.5). Catalysed by urease: MICPUN_85922.
2-Oxoglutarate => L-Glutamate. L-Alanine + 2-Oxoglutarate <=> Pyruvate + L-Glutamate (R00258, EC 2.6.1.2). Catalysed by alanine transaminase: MICPUN_90107.
2-Oxoglutarate => L-Glutamate. L-Aspartate + 2-Oxoglutarate <=> Oxaloacetate + L-Glutamate (R00355, EC 2.6.1.1). Catalysed by aspartate aminotransferase, chloroplastic: ASP1 (MICPUN_99771).

Modules complete in this genome
Ornithine biosynthesis, glutamate => ornithine (M00028)
Arginine biosynthesis, ornithine => arginine (M00844)
